Pathway: Biosynthesis of unsaturated fatty acids - Myxococcus landrumensis
KEGG pathway mlan01040
Organism: Myxococcus landrumensis (Prokaryotes > Bacteria > Myxococcota > Myxococcus)
The steps and any description are KEGG's general ones. This genome's genes are matched to them by orthology.
Only part of this genome's gene assignments is listed here.
Class: Metabolism > Lipid metabolism

[Reactions]
  Palmitoyl-CoA => Hexadecanoic acid. Palmitoyl-CoA + H2O <=> CoA + Hexadecanoic acid (R01274, EC 3.1.2.20). Catalysed by acyl-CoA thioesterase II: tesB (JY572_06180).
